Multi-process regulation > UPR (Unfolded Protein Response) signalling > S1P/S2P-bZIP17/28 pathway > transcription factor protease (S2P)
Trochodendron aralioides, MapMan bin assignment (PLAZA 5.0)

Identifier: 27.11.2.2
Parent bin: Multi-process regulation > UPR (Unfolded Protein Response) signalling > S1P/S2P-bZIP17/28 pathway

Genes assigned to this bin (2):
- TAR624G1073
- TAR624G0936
